Organism: Vitis vinifera
Source: PlantRegMap
Method: promoter scan with the factor's binding motif, no further support

Genes with the motif in their promoter (228):
GSVIVG01000170001, GSVIVG01000190001, GSVIVG01000243001, GSVIVG01000427001, GSVIVG01000961001, GSVIVG01001075001, GSVIVG01001134001, GSVIVG01001237001, GSVIVG01001363001, GSVIVG01001995001, GSVIVG01003474001, GSVIVG01003719001, GSVIVG01003900001, GSVIVG01004458001, GSVIVG01004820001, GSVIVG01004840001, GSVIVG01004842001, GSVIVG01004865001, GSVIVG01004873001, GSVIVG01005255001, GSVIVG01005489001, GSVIVG01005998001, GSVIVG01006248001, GSVIVG01006723001, GSVIVG01006778001,
GSVIVG01006977001, GSVIVG01007169001, GSVIVG01007386001, GSVIVG01007659001, GSVIVG01007804001, GSVIVG01008311001, GSVIVG01008326001, GSVIVG01008511001, GSVIVG01008582001, GSVIVG01008585001, GSVIVG01008632001, GSVIVG01008718001, GSVIVG01008832001, GSVIVG01009124001, GSVIVG01009280001, GSVIVG01009295001, GSVIVG01009354001, GSVIVG01009515001, GSVIVG01009583001, GSVIVG01009589001, GSVIVG01009649001, GSVIVG01009734001, GSVIVG01010193001, GSVIVG01010223001, GSVIVG01010328001,
GSVIVG01010667001, GSVIVG01010745001, GSVIVG01011046001, GSVIVG01011180001, GSVIVG01011193001, GSVIVG01011290001, GSVIVG01011300001, GSVIVG01011487001, GSVIVG01011513001, GSVIVG01011599001, GSVIVG01011601001, GSVIVG01011809001, GSVIVG01012161001, GSVIVG01012244001, GSVIVG01012475001, GSVIVG01012760001, GSVIVG01012947001, GSVIVG01013129001, GSVIVG01013172001, GSVIVG01013300001, GSVIVG01014394001, GSVIVG01014670001, GSVIVG01014761001, GSVIVG01015040001, GSVIVG01015151001,
GSVIVG01015173001, GSVIVG01015237001, GSVIVG01015259001, GSVIVG01015271001, GSVIVG01015538001, GSVIVG01015641001, GSVIVG01015643001, GSVIVG01015735001, GSVIVG01015808001, GSVIVG01015841001, GSVIVG01015951001, GSVIVG01016083001, GSVIVG01016459001, GSVIVG01016637001, GSVIVG01016650001, GSVIVG01016818001, GSVIVG01016881001, GSVIVG01016883001, GSVIVG01016906001, GSVIVG01016955001, GSVIVG01017021001, GSVIVG01017204001, GSVIVG01017422001, GSVIVG01017454001, GSVIVG01017599001,
GSVIVG01017709001, GSVIVG01017718001, GSVIVG01017911001, GSVIVG01017921001, GSVIVG01018047001, GSVIVG01018089001, GSVIVG01018141001, GSVIVG01018297001, GSVIVG01018452001, GSVIVG01018574001, GSVIVG01018636001, GSVIVG01018702001, GSVIVG01018706001, GSVIVG01018982001, GSVIVG01019201001, GSVIVG01019426001, GSVIVG01019709001, GSVIVG01019731001, GSVIVG01019789001, GSVIVG01019873001, GSVIVG01019909001, GSVIVG01020266001, GSVIVG01020404001, GSVIVG01020625001, GSVIVG01020626001,
GSVIVG01020670001, GSVIVG01020680001, GSVIVG01020776001, GSVIVG01020828001, GSVIVG01020872001, GSVIVG01021682001, GSVIVG01022140001, GSVIVG01022593001, GSVIVG01022627001, GSVIVG01022645001, GSVIVG01022800001, GSVIVG01023521001, GSVIVG01023539001, GSVIVG01023606001, GSVIVG01023689001, GSVIVG01023864001, GSVIVG01023970001, GSVIVG01024048001, GSVIVG01024115001, GSVIVG01024450001, GSVIVG01024667001, GSVIVG01024730001, GSVIVG01025074001, GSVIVG01025342001, GSVIVG01025616001,
GSVIVG01025727001, GSVIVG01025878001, GSVIVG01026056001, GSVIVG01026556001, GSVIVG01026801001, GSVIVG01026933001, GSVIVG01027022001, GSVIVG01027128001, GSVIVG01027135001, GSVIVG01027372001, GSVIVG01027472001, GSVIVG01027479001, GSVIVG01027481001, GSVIVG01027506001, GSVIVG01027804001, GSVIVG01027846001, GSVIVG01028244001, GSVIVG01028332001, GSVIVG01028493001, GSVIVG01028935001, GSVIVG01029455001, GSVIVG01029923001, GSVIVG01030001001, GSVIVG01030916001, GSVIVG01030967001,
GSVIVG01030980001, GSVIVG01031274001, GSVIVG01031375001, GSVIVG01031715001, GSVIVG01031850001, GSVIVG01032070001, GSVIVG01032146001, GSVIVG01032183001, GSVIVG01032350001, GSVIVG01032554001, GSVIVG01032651001, GSVIVG01032683001, GSVIVG01032877001, GSVIVG01033033001, GSVIVG01033386001, GSVIVG01033391001, GSVIVG01033419001, GSVIVG01033445001, GSVIVG01033652001, GSVIVG01033753001, GSVIVG01033786001, GSVIVG01034266001, GSVIVG01034357001, GSVIVG01034905001, GSVIVG01035247001,
GSVIVG01035436001, GSVIVG01035482001, GSVIVG01035565001, GSVIVG01035850001, GSVIVG01035993001, GSVIVG01036018001, GSVIVG01036130001, GSVIVG01036138001, GSVIVG01036401001, GSVIVG01036427001, GSVIVG01036432001, GSVIVG01036505001, GSVIVG01036617001, GSVIVG01036689001, GSVIVG01036775001, GSVIVG01036793001, GSVIVG01036871001, GSVIVG01036938001, GSVIVG01037090001, GSVIVG01037186001, GSVIVG01037249001, GSVIVG01037383001, GSVIVG01037507001, GSVIVG01037881001, GSVIVG01038202001,
GSVIVG01038226001, GSVIVG01038227001, GSVIVG01038418001

Regulon: GSVIVG01007065001 targets
